Proton/oligopeptide cotransporters

Organism: Caenorhabditis elegans
Source: Reactome R-CEL-427975

Inferred computationally, by protein orthology, from the curated human pathway; names of forms and residue numbers follow that pathway's proteins.

References, PMID: 12905028

Part of: SLC-mediated transport of oligopeptides

Steps:

(1) SLC25A1 transports di-/tri-peptides and peptide-like drugs
Inputs: H+ [extracellular region] + Di-peptides/tri-peptides [extracellular region]
Outputs: H+ [cytosol] + Di-peptides/tri-peptides [cytosol]
Catalysed by: Homologues of SLC15A1 [plasma membrane], peptide:proton symporter activity
Where:
  Di-peptides/tri-peptides = any of dipeptide, tripeptide, ramipril
  dipeptide = dipeptide zwitterion
  ramipril = ramipril [Guide to Pharmacology:6339]
  Homologues of SLC15A1 = any of pept-3, pept-2, pept-1
References, PMID: 7896779, 18713951, 12905028, 25400580, 23506874, 9299407

Members (3): pept-1, pept-2, pept-3